Selenocysteinyl-tRNA(Sec) biosynthesis in Thiomicrospira aerophila AL3

Class: Aminoacyl-tRNA biosynthesis. Proteins placed by automatic annotation (unreviewed entries).

Sub-pathway: L-seryl-tRNA(Sec) from L-serine and tRNA(Sec)
Step 1 of 1: serine--tRNA ligase (EC 6.1.1.11). Genes: serS (THIAE_03970, W0DUU4)
  tRNA(Ser) + L-serine + ATP = L-seryl-tRNA(Ser) + AMP + diphosphate + H(+) [RHEA:12292]
  tRNA(Sec) + L-serine + ATP = L-seryl-tRNA(Sec) + AMP + diphosphate + H(+) [RHEA:42580]
